Tbr1
Organism: Mus musculus (translated from human by orthology)
Identifier: Q64336
Protein name: T-box brain protein 1

Regulation collected from pathway and interaction resources:
Csnk1g1 (Casein kinase I isoform gamma-1) activates Tbr1 [CA1, Cui2007, Wang; PMID 10749215]